GRMZM2G053298 targets
Zea mays, PlantRegMap

Family: Nin-like
Method: promoter motif matches that lie in conserved elements or pass the FunTFBS conservation filter

Targets with a functional binding site (FunTFBS) (178):
GRMZM2G009117, GRMZM2G126196, GRMZM2G007236, GRMZM2G096591, GRMZM2G503714, GRMZM2G367008, GRMZM2G516301, GRMZM2G428386, GRMZM2G104484, GRMZM2G171852, GRMZM2G080107, GRMZM2G160325, GRMZM2G085921, GRMZM2G404769, AC196978.5_FG002, GRMZM2G124473, GRMZM2G056743, GRMZM2G106945, GRMZM2G114948, MIR166h, GRMZM2G414215, GRMZM2G021794, GRMZM2G171464, GRMZM2G039671, GRMZM2G099604,
GRMZM2G095204, GRMZM2G028252, ub3, GRMZM2G426108, GRMZM2G004466, GRMZM5G878070, GRMZM2G410352, GRMZM2G359929, GRMZM2G179274, AC197699.3_FG010, GRMZM2G155490, GRMZM2G039583, GRMZM2G097805, GRMZM2G494186, GRMZM2G040905, GRMZM2G373828, GRMZM2G051458, GRMZM2G170391, GRMZM2G164676, GRMZM2G114459, AC211175.3_FG005, GRMZM2G306376, GRMZM2G368909, GRMZM5G830776, GRMZM2G009871,
GRMZM2G322279, GRMZM2G302045, GRMZM2G019173, GRMZM2G154093, GRMZM2G435824, GRMZM2G167049, GRMZM5G892495, GRMZM2G080547, GRMZM2G703265, GRMZM2G131266, GRMZM2G004957, GRMZM2G333923, GRMZM5G887803, GRMZM2G117222, GRMZM2G378665, GRMZM2G134941, GRMZM5G860176, GRMZM2G125072, GRMZM2G103773, GRMZM2G347047, GRMZM5G848550, GRMZM2G157803, GRMZM2G109244, GRMZM2G117401, GRMZM2G028969,
GRMZM2G149556, GRMZM2G171296, AC219190.3_FG002, GRMZM2G105869, GRMZM2G025062, GRMZM2G074097, GRMZM2G118657, GRMZM2G361984, GRMZM2G056221, GRMZM2G062218, GRMZM2G326335, GRMZM2G050309, GRMZM2G017164, GRMZM2G173192, GRMZM2G067675, GRMZM2G050364, GRMZM2G386643, GRMZM2G400938, GRMZM2G118646, GRMZM2G101642, GRMZM2G100492, GRMZM2G050845, AC204763.2_FG001, GRMZM2G167829, GRMZM2G142357,
GRMZM6G260565, GRMZM2G179976, GRMZM2G019404, GRMZM2G032336, GRMZM2G466298, GRMZM5G825193, GRMZM2G140299, GRMZM2G329484, GRMZM2G170088, GRMZM2G083572, AC226225.1_FG008, GRMZM2G059753, GRMZM2G426888, AC215290.3_FG002, GRMZM2G361611, GRMZM2G302592, AC199198.3_FG002, GRMZM2G095562, AC196278.2_FG005, AC233887.1_FG005, GRMZM2G423423, GRMZM2G425148, GRMZM5G889769, GRMZM2G171660, AC218457.2_FG008,
GRMZM2G168281, GRMZM2G048576, GRMZM2G056961, GRMZM2G120661, GRMZM2G016079, GRMZM2G139460, GRMZM2G347721, GRMZM2G104332, GRMZM2G015418, GRMZM2G047372, GRMZM2G171394, GRMZM5G879749, GRMZM2G049288, GRMZM2G041959, AC155434.2_FG001, GRMZM2G021074, GRMZM2G329002, GRMZM2G112954, GRMZM2G160175, GRMZM2G402862, GRMZM2G329177, GRMZM2G021243, GRMZM2G177570, GRMZM2G174919, GRMZM2G479987,
MIR171j, GRMZM2G435015, GRMZM2G057768, GRMZM5G849099, GRMZM2G378653, GRMZM5G891739, GRMZM2G392951, GRMZM2G314946, GRMZM2G394237, GRMZM2G441987, GRMZM2G016576, GRMZM2G156126, GRMZM2G366383, AC199198.3_FG003, GRMZM2G466545, GRMZM2G057374, GRMZM2G169947, GRMZM2G048892, GRMZM2G098305, GRMZM2G040424, GRMZM2G087101, GRMZM2G127115, GRMZM2G395721, GRMZM5G830747, GRMZM5G806975,
GRMZM2G051045, AC185254.4_FG002, GRMZM2G157743

Targets with a motif in a conserved element (449):
AC155352.2_FG001, AC155434.2_FG005, AC189879.3_FG003, AC190630.2_FG001, AC191073.2_FG001, AC191147.3_FG002, AC191562.3_FG008, AC192240.3_FG005, AC196066.3_FG003, AC196708.3_FG006, AC197705.4_FG006, AC199315.4_FG001, AC202439.3_FG001, AC203019.3_FG001, AC203227.3_FG001, AC203392.3_FG004, AC203909.3_FG010, AC204530.4_FG003, AC204539.4_FG001, AC204539.4_FG002, AC204821.3_FG004, AC206223.3_FG008, AC206319.2_FG004, AC206547.2_FG002, AC206999.1_FG002,
AC207342.3_FG007, AC207472.3_FG001, AC207656.3_FG002, AC207756.3_FG001, AC208201.3_FG003, AC208204.3_FG006, AC208897.3_FG003, AC210834.4_FG006, AC210834.4_FG009, AC212323.4_FG007, AC213050.3_FG002, AC213350.3_FG005, AC214771.3_FG003, AC215874.3_FG003, AC217286.3_FG004, AC217374.3_FG001, AC225718.2_FG006, AC233853.1_FG002, AC233893.1_FG003, AC234155.1_FG002, Dwarf1, EF517601.1_FG016, GRMZM2G000361, GRMZM2G000764, GRMZM2G000818,
GRMZM2G001699, GRMZM2G001918, GRMZM2G002858, GRMZM2G003916, GRMZM2G004521, GRMZM2G004988, GRMZM2G006282, GRMZM2G006736, GRMZM2G007801, GRMZM2G008058, GRMZM2G008792, GRMZM2G009197, GRMZM2G009462, GRMZM2G011357, GRMZM2G013324, GRMZM2G014534, GRMZM2G015289, GRMZM2G016068, GRMZM2G016671, GRMZM2G017868, GRMZM2G017882, GRMZM2G018416, GRMZM2G019907, GRMZM2G020468, GRMZM2G020676,
GRMZM2G020859, GRMZM2G020898, GRMZM2G021331, GRMZM2G022253, GRMZM2G023023, GRMZM2G023279, GRMZM2G023401, GRMZM2G025875, GRMZM2G025939, GRMZM2G029027, GRMZM2G030284, GRMZM2G030814, GRMZM2G031724, GRMZM2G033478, GRMZM2G033876, GRMZM2G035405, GRMZM2G035709, GRMZM2G036502, GRMZM2G038730, GRMZM2G039532, GRMZM2G039867, GRMZM2G040728, GRMZM2G041328, GRMZM2G042231, GRMZM2G043464,
GRMZM2G044457, GRMZM2G045550, GRMZM2G046537, GRMZM2G046587, GRMZM2G047187, GRMZM2G047681, GRMZM2G047999, GRMZM2G048281, GRMZM2G049378, GRMZM2G049681, GRMZM2G050072, GRMZM2G050172, GRMZM2G051474, GRMZM2G052402, GRMZM2G053803, GRMZM2G054111, GRMZM2G054713, GRMZM2G055024, GRMZM2G055125, GRMZM2G056645, GRMZM2G058930, GRMZM2G060723, GRMZM2G060798, GRMZM2G060824, GRMZM2G061485,
GRMZM2G061499, GRMZM2G061562, GRMZM2G063276, GRMZM2G064202, GRMZM2G064537, GRMZM2G064603, GRMZM2G065641, GRMZM2G065839, GRMZM2G066222, GRMZM2G066538, GRMZM2G066784, GRMZM2G067205, GRMZM2G068590, GRMZM2G071023, GRMZM2G071042, GRMZM2G071413, GRMZM2G071433, GRMZM2G072500, GRMZM2G073738, GRMZM2G074208, GRMZM2G075489, GRMZM2G076313, GRMZM2G077227, GRMZM2G078379, GRMZM2G078469,
GRMZM2G081016, GRMZM2G081486, GRMZM2G082203, GRMZM2G082580, GRMZM2G082894, GRMZM2G083643, GRMZM2G084130, GRMZM2G084684, GRMZM2G086530, GRMZM2G087552, GRMZM2G087570, GRMZM2G088469, GRMZM2G089409, GRMZM2G090279, GRMZM2G090332, GRMZM2G090689, GRMZM2G091825, GRMZM2G092694, GRMZM2G092947, GRMZM2G096717, GRMZM2G096952, GRMZM2G098227, GRMZM2G100982, GRMZM2G102189, GRMZM2G104025,
GRMZM2G104920, GRMZM2G104958, GRMZM2G105025, GRMZM2G105598, GRMZM2G108032, GRMZM2G109271, GRMZM2G110287, GRMZM2G110794, GRMZM2G112050, GRMZM2G112244, GRMZM2G113370, GRMZM2G113408, GRMZM2G113860, GRMZM2G114055, GRMZM2G114461, GRMZM2G114503, GRMZM2G114841, GRMZM2G116939, GRMZM2G118441, GRMZM2G121309, GRMZM2G121516, GRMZM2G121543, GRMZM2G122848, GRMZM2G122897, GRMZM2G122999,
GRMZM2G123140, GRMZM2G126007, GRMZM2G126453, GRMZM2G126742, GRMZM2G126745, GRMZM2G126858, GRMZM2G128121, GRMZM2G128590, GRMZM2G128809, GRMZM2G131280, GRMZM2G131836, GRMZM2G133669, GRMZM2G134235, GRMZM2G134471, GRMZM2G134671, GRMZM2G134846, GRMZM2G134862, GRMZM2G135456, GRMZM2G136513, GRMZM2G136580, GRMZM2G137535, GRMZM2G140083, GRMZM2G140500, GRMZM2G140893, GRMZM2G141948,
GRMZM2G142649, GRMZM2G142685, GRMZM2G143205, GRMZM2G144742, GRMZM2G145840, GRMZM2G146034, GRMZM2G146142, GRMZM2G146677, GRMZM2G147241, GRMZM2G147572, GRMZM2G147683, GRMZM2G148506, GRMZM2G148709, GRMZM2G149126, GRMZM2G149254, GRMZM2G149295, GRMZM2G151434, GRMZM2G151649, GRMZM2G151983, GRMZM2G152751, GRMZM2G153162, GRMZM2G153393, GRMZM2G154946, GRMZM2G155260, GRMZM2G156033,
GRMZM2G156529, GRMZM2G158281, GRMZM2G159720, GRMZM2G161293, GRMZM2G161696, GRMZM2G162271, GRMZM2G162460, GRMZM2G162709, GRMZM2G163081, GRMZM2G163544, GRMZM2G166159, GRMZM2G169080, GRMZM2G169709, GRMZM2G169973, GRMZM2G170400, GRMZM2G170509, GRMZM2G172327, GRMZM2G175425, GRMZM2G176063, GRMZM2G177340, GRMZM2G177532, GRMZM2G179069, GRMZM2G180071, GRMZM2G180406, GRMZM2G180732,
GRMZM2G180920, GRMZM2G181266, GRMZM2G300801, GRMZM2G301294, GRMZM2G303915, GRMZM2G304638, GRMZM2G304657, GRMZM2G306412, GRMZM2G309995, GRMZM2G312501, GRMZM2G317900, GRMZM2G317938, GRMZM2G319056, GRMZM2G320287, GRMZM2G324090, GRMZM2G324767, GRMZM2G329146, GRMZM2G329952, GRMZM2G329999, GRMZM2G330907, GRMZM2G332225, GRMZM2G333377, GRMZM2G336583, GRMZM2G340108, GRMZM2G341732,
GRMZM2G343080, GRMZM2G344837, GRMZM2G346263, GRMZM2G346406, GRMZM2G346449, GRMZM2G347766, GRMZM2G348186, GRMZM2G350205, GRMZM2G351747, GRMZM2G354618, GRMZM2G358899, GRMZM2G360234, GRMZM2G361718, GRMZM2G362631, GRMZM2G362850, GRMZM2G367023, GRMZM2G369721, GRMZM2G371056, GRMZM2G375984, GRMZM2G377647, GRMZM2G379490, GRMZM2G379652, GRMZM2G380286, GRMZM2G383833, GRMZM2G384255,
GRMZM2G386415, GRMZM2G390498, GRMZM2G392798, GRMZM2G395354, GRMZM2G396114, GRMZM2G396527, GRMZM2G397755, GRMZM2G404367, GRMZM2G405203, GRMZM2G405559, GRMZM2G409881, GRMZM2G410150, GRMZM2G410487, GRMZM2G415170, GRMZM2G417597, GRMZM2G421240, GRMZM2G421791, GRMZM2G424348, GRMZM2G425236, GRMZM2G425377, GRMZM2G433598, GRMZM2G434380, GRMZM2G436730, GRMZM2G438814, GRMZM2G441226,
GRMZM2G442458, GRMZM2G442523, GRMZM2G443690, GRMZM2G443715, GRMZM2G443819, GRMZM2G444100, GRMZM2G444762, GRMZM2G446108, GRMZM2G447436, GRMZM2G450125, GRMZM2G450897, GRMZM2G452695, GRMZM2G453845, GRMZM2G454399, GRMZM2G456149, GRMZM2G461537, GRMZM2G465595, GRMZM2G466908, GRMZM2G469551, GRMZM2G470524, GRMZM2G470666, GRMZM2G471080, GRMZM2G471600, GRMZM2G472234, GRMZM2G473792,
GRMZM2G475197, GRMZM2G477609, GRMZM2G478965, GRMZM2G481261, GRMZM2G481362, GRMZM2G481529, GRMZM2G488458, GRMZM2G496319, GRMZM2G526668, GRMZM2G529859, GRMZM2G531719, GRMZM2G531804, GRMZM2G541730, GRMZM2G542497, GRMZM2G558078, GRMZM2G701269, GRMZM2G702825, GRMZM2G703843, GRMZM2G703944, GRMZM5G800380, GRMZM5G800842, GRMZM5G801091, GRMZM5G803504, GRMZM5G813933, GRMZM5G818068,
GRMZM5G824843, GRMZM5G826714, GRMZM5G828661, GRMZM5G829145, GRMZM5G830881, GRMZM5G832409, GRMZM5G833054, GRMZM5G833140, GRMZM5G833323, GRMZM5G833477, GRMZM5G836729, GRMZM5G839114, GRMZM5G841360, GRMZM5G845366, GRMZM5G851032, GRMZM5G851734, GRMZM5G852704, GRMZM5G853191, GRMZM5G856027, GRMZM5G862643, GRMZM5G863105, GRMZM5G868061, GRMZM5G870753, GRMZM5G870970, GRMZM5G871846,
GRMZM5G874163, GRMZM5G877925, GRMZM5G881123, GRMZM5G881447, GRMZM5G885644, GRMZM5G889138, GRMZM5G890865, GRMZM5G891036, GRMZM5G891295, GRMZM5G891834, GRMZM5G892094, GRMZM5G892787, GRMZM5G897546, GRMZM5G897944, GRMZM5G899452, GRMZM6G303298, GRMZM6G709972, GRMZM6G907181, met2, MIR156g, MIR171i, MIR528a, MIR528b, pco097024a
